One subsystem of AGORA2 Bacillus velezensis AS433, a genome-scale metabolic model of Bacillus velezensis AS433, version 2.01: 4 reactions and 6 genes.

1. (5-Glutamyl)-peptide:amino-acid 5-glutamyltransferase, EC 2.3.2.2
   L-3-Cyanoalanine + L-glutamate + H+ ⇌ gamma-Glutamyl-beta-cyanoalanine + H2O  (cytosol)
   Genes: Bacillus_velezensis_AS433__.RAST.CDS.1986 or Bacillus_velezensis_AS433__.RAST.CDS.3529
   MetaNetX MNXR74185

2. (5-Glutamyl)-peptide:amino-acid 5-glutamyltransferase, EC 2.3.2.2
   L-3-Cyanoalanine + L-glutamate + 2 H+ → gamma-Glutamyl-3-aminopropiononitrile + CO2 + H2O  (cytosol)
   Genes: Bacillus_velezensis_AS433__.RAST.CDS.1986 or Bacillus_velezensis_AS433__.RAST.CDS.3529
   MetaNetX MNXR79647

3. Alanyl Aminopeptidase (Cys-Gly), EC 3.4.11.1, 3.4.11.2, 3.4.11.23, 3.4.13.-, 3.4.13.18
   L-cysteinylglycine + H2O → L-cysteine + Glycine  (cytosol)
   Genes: (Bacillus_velezensis_AS433__.RAST.CDS.784 or Bacillus_velezensis_AS433__.RAST.CDS.142) or Bacillus_velezensis_AS433__.RAST.CDS.3079 or Bacillus_velezensis_AS433__.RAST.CDS.2437
   Rhea 28786; KEGG R00899; MetaNetX MNXR95828

4. Gamma-glutamyltransferase, EC 2.3.2.2
   L-cysteinylglycine + L-glutamate → Reduced glutathione + H2O  (cytosol)
   Genes: Bacillus_velezensis_AS433__.RAST.CDS.3529 or Bacillus_velezensis_AS433__.RAST.CDS.1986
   MetaNetX MNXR31648

Subsystem: Glutathione metabolism